Organism: Pistacia vera

Inferred computationally, by protein orthology, from the curated rice pathway; names of forms and residue numbers follow that pathway's proteins.

Steps (the source gives no order; links and order are inferred where one step's product is used by another):

Step 1. Synthesis of SAM
Inputs: L-Met + H2O + ATP
Outputs: PPi + AdoMet + Pi
Location: cytosol
Catalysed by: LOC116138672, methionine adenosyltransferase activity (EC 2.5.1.6)
Where:
  L-Met = L-methionine zwitterion
  AdoMet = S-adenosyl-L-methionine zwitterion
Leads to: step 2

Step 2. Synthesis of nicotianamine
Inputs: AdoMet
Outputs: 5'-methylthioadenosine + nicotianamine
Location: cytosol
Catalysed by: NAS, nicotianamine synthase activity (EC 2.5.1.43)
Where:
  5'-methylthioadenosine = 5'-S-methyl-5'-thioadenosine
  nicotianamine = (S,S,S)-nicotianamine
  NAS = any of Homologues of NAS2, Homologues of NAS3
  Homologues of NAS2 = any of LOC116115971, LOC116108744, LOC116115972, EVM0024461, LOC116108649, LOC116108817, LOC116108807, LOC116106954, LOC116117803
  Homologues of NAS3 = any of LOC116115971, LOC116108744, LOC116115972, LOC116108649, LOC116108817, LOC116108807, LOC116117803, LOC116106954

Genes (10): EVM0024461, LOC116106954, LOC116108649, LOC116108744, LOC116108807, LOC116108817, LOC116115971, LOC116115972, LOC116117803, LOC116138672

Pathway: Mugineic acid biosynthesis
Plant Reactome R-PVE-9025754

Part of: Response to iron deficiency